Lyases: carbon-sulfur lyases (EC 4.4) in the metabolic network rhea_DICDI of Dictyostelium discoideum (Social amoeba)

- cystathionine gamma-lyase: 2-oxobutanoate + NH4(+) <=> L-homoserine [generic compartment 1]. Genes: cysA. EC 4.4.1.1
- homocysteine desulfhydrase: L-homocysteine + H2O <=> hydrogen sulfide + 2-oxobutanoate + H(+) + NH4(+) [generic compartment 1]. Genes: cysA. EC 4.4.1.2, 4.4.1.1
- cysteine-S-conjugate beta-lyase: pyruvate + a thiol + NH4(+) <=> an S-substituted L-cysteine + H2O [generic compartment 1]. Genes: ccbl. EC 4.4.1.13
- holocytochrome-c synthase: apo-[cytochrome c] + heme b <=> holo-[cytochrome c] [generic compartment 1]. Genes: cchl. EC 4.4.1.17
- cystathionine gamma-lyase: L,L-cystathionine + H2O <=> 2-oxobutanoate + NH4(+) + L-cysteine [generic compartment 1]. Genes: cysA. EC 4.4.1.1
- cystathionine gamma-lyase: hydrogen sulfide + H(+) + pyruvate + NH4(+) <=> L-cysteine + H2O [generic compartment 1]. Genes: cysA. EC 4.4.1.1
